Ubiquinone biosynthesis in Photobacterium galatheae

Class: Cofactor biosynthesis. Proteins placed by automatic annotation (unreviewed entries).

Member: chorismate lyase (EC 4.1.3.40). Genes: ubiC (EA58_06410, A0A066RTB1)
  chorismate = 4-hydroxybenzoate + pyruvate [RHEA:16505]
Member: 4-hydroxybenzoate polyprenyltransferase (EC 2.5.1.39). Genes: ubiA (EA58_06405, A0A066RPF1)
  all-trans-octaprenyl diphosphate + 4-hydroxybenzoate = 4-hydroxy-3-(all-trans-octaprenyl)benzoate + diphosphate [RHEA:27782]
Member: 2-methoxy-6-polyprenyl-1,4-benzoquinol methylase (EC 2.1.1.201); demethylmenaquinone methyltransferase (EC 2.1.1.163). Genes: ubiE (EA58_07710, A0A066RWP5)
  a 2-methoxy-6-(all-trans-polyprenyl)benzene-1,4-diol + S-adenosyl-L-methionine = a 5-methoxy-2-methyl-3-(all-trans-polyprenyl)benzene-1,4-diol + S-adenosyl-L-homocysteine + H(+) [RHEA:28286]
  a 2-demethylmenaquinol + S-adenosyl-L-methionine = a menaquinol + S-adenosyl-L-homocysteine + H(+) [RHEA:42640]
Member: 4-hydroxy-3-polyprenylbenzoate decarboxylase (EC 4.1.1.98). Genes: ubiD (EA58_06655, A0A066RPV1)
  a 4-hydroxy-3-(all-trans-polyprenyl)benzoate + H(+) = a 2-(all-trans-polyprenyl)phenol + CO2 [RHEA:41680]
Other members. Genes: ubiU (EA58_08885, A0A066RN10), ubiV (EA58_08880, A0A066RNB0), ubiB (EA58_07720, A0A066RP22), EA58_04515 (A0A066RQK9), ubiK (EA58_06825, A0A066RTH3), ubiF (EA58_12700, A0A066RV12), ubiJ (EA58_07715, A0A066RXJ3), EA58_04510 (A0A066RZ33)
